FAD biosynthesis in Flintibacter faecis

Class: Cofactor biosynthesis. Proteins placed by automatic annotation (unreviewed entries).

Sub-pathway: FAD from FMN
Step 1 of 1: FAD synthase (EC 2.7.7.2); riboflavin kinase (EC 2.7.1.26). Genes: ribF (H8S55_00820, A0A8J6IX23)
  FMN + ATP + H(+) = FAD + diphosphate [RHEA:17237]
  riboflavin + ATP = FMN + ADP + H(+) [RHEA:14357]
